Pathway: Peptidoglycan biosynthesis - Corynebacterium callunae
KEGG pathway ccn00550
Organism: Corynebacterium callunae (Prokaryotes > Bacteria > Actinomycetota > Corynebacterium)
Derived from the reference map by orthology, which does not show that the pathway is active here.
Class: Metabolism > Glycan biosynthesis and metabolism

Peptidoglycan is a macromolecule made of long aminosugar strands cross-linked by short peptides. It forms the cell wall in bacteria surrounding the cytoplasmic membrane. The glycan strands are typically comprised of repeating N-acetylglucosamine (GlcNAc) and N-acetylmuramic acid (MurNAc) disaccharides. Each MurNAc is linked to a peptide of three to five amino acid residues. Disaccharide subunits are first assembled on the cytoplasmic side of the bacterial membrane on a polyisoprenoid anchor (lipid I and II). Polymerization of disaccharide subunits by transglycosylases and cross-linking of glycan strands by transpeptidases occur on the other side of the membrane. Bacterial cell wall biosynthesis inhibitors form a major class of antibiotics.

## Reactions
  UDP-N-acetyl-alpha-D-glucosamine => UDP-N-acetyl-3-(1-carboxyvinyl)-D-glucosamine. Phosphoenolpyruvate + UDP-N-acetyl-alpha-D-glucosamine <=> UDP-N-acetyl-3-(1-carboxyvinyl)-D-glucosamine + Orthophosphate (R00660, EC 2.5.1.7). Catalysed by UDP-N-acetylglucosamine 1-carboxyvinyltransferase: H924_01585, H924_10720.
  UDP-N-acetyl-3-(1-carboxyvinyl)-D-glucosamine => UDP-N-acetylmuramate. UDP-N-acetylmuramate + NAD+ <=> UDP-N-acetyl-3-(1-carboxyvinyl)-D-glucosamine + NADH + H+ (R03191, EC 1.3.1.98). Catalysed by UDP-N-acetylmuramate dehydrogenase: H924_01590, murB (H924_01735).
  UDP-N-acetylmuramate => UDP-N-acetylmuramoyl-L-alanine. ATP + UDP-N-acetylmuramate + L-Alanine <=> ADP + Orthophosphate + UDP-N-acetylmuramoyl-L-alanine (R03193, EC 6.3.2.8). Catalysed by UDP-N-acetylmuramate--alanine ligase: murC (H924_09075).
  UDP-N-acetylmuramoyl-L-alanine => UDP-N-acetylmuramoyl-L-alanyl-D-glutamate. ATP + UDP-N-acetylmuramoyl-L-alanine + D-Glutamate <=> ADP + Orthophosphate + UDP-N-acetylmuramoyl-L-alanyl-D-glutamate (R02783, EC 6.3.2.9). Catalysed by UDP-N-acetylmuramoylalanine--D-glutamate ligase: murD (H924_09090).
  UDP-N-acetylmuramoyl-L-alanyl-gamma-D-glutamyl-L-lysine + D-Alanyl-D-alanine => UDPMurNAc(oyl-L-Ala-D-gamma-Glu-L-Lys-D-Ala-D-Ala). ATP + UDP-N-acetylmuramoyl-L-alanyl-gamma-D-glutamyl-L-lysine + D-Alanyl-D-alanine <=> ADP + Orthophosphate + UDPMurNAc(oyl-L-Ala-D-gamma-Glu-L-Lys-D-Ala-D-Ala) (R04573, EC 6.3.2.10). Catalysed by UDP-N-acetylmuramoyl-tripeptide--D-alanyl-D-alanine ligase: H924_09100.
  UDPMurNAc(oyl-L-Ala-D-gamma-Glu-L-Lys-D-Ala-D-Ala) + di-trans,poly-cis-Undecaprenyl phosphate => MurAc(oyl-L-Ala-D-gamma-Glu-L-Lys-D-Ala-D-Ala)-diphospho-undecaprenol. UDPMurNAc(oyl-L-Ala-D-gamma-Glu-L-Lys-D-Ala-D-Ala) + di-trans,poly-cis-Undecaprenyl phosphate <=> UMP + MurAc(oyl-L-Ala-D-gamma-Glu-L-Lys-D-Ala-D-Ala)-diphospho-undecaprenol (R05629, EC 2.7.8.13). Catalysed by phospho-N-acetylmuramoyl-pentapeptide-transferase: mraY (H924_09095).
  MurAc(oyl-L-Ala-D-gamma-Glu-L-Lys-D-Ala-D-Ala)-diphospho-undecaprenol => Undecaprenyl-diphospho-N-acetylmuramoyl-(N-acetylglucosamine)-L-alanyl-gamma-D-glutamyl-L-lysyl-D-alanyl-D-alanine. MurAc(oyl-L-Ala-D-gamma-Glu-L-Lys-D-Ala-D-Ala)-diphospho-undecaprenol + UDP-N-acetyl-alpha-D-glucosamine <=> Undecaprenyl-diphospho-N-acetylmuramoyl-(N-acetylglucosamine)-L-alanyl-gamma-D-glutamyl-L-lysyl-D-alanyl-D-alanine + UDP (R05662, EC 2.4.1.227). Catalysed by UDP-N-acetylglucosamine--N-acetylmuramyl-(pentapeptide) pyrophosphoryl-undecaprenol N-acetylglucosamine transferase: murG (H924_09080).
  Undecaprenyl-diphospho-N-acetylmuramoyl-(N-acetylglucosamine)-L-alanyl-gamma-D-glutamyl-L-lysyl-D-alanyl-D-alanine => Undecaprenyl-diphospho-N-acetylmuramoyl-(N-acetylglucosamine)-L-alanyl-D-isoglutaminyl-L-lysyl-D-alanyl-D-alanine. ATP + Undecaprenyl-diphospho-N-acetylmuramoyl-(N-acetylglucosamine)-L-alanyl-gamma-D-glutamyl-L-lysyl-D-alanyl-D-alanine + Ammonia <=> ADP + Orthophosphate + Undecaprenyl-diphospho-N-acetylmuramoyl-(N-acetylglucosamine)-L-alanyl-D-isoglutaminyl-L-lysyl-D-alanyl-D-alanine (R05030, EC 6.3.5.13). Catalysed by lipid II isoglutaminyl synthase (glutamine-hydrolysing): H924_01055; lipid II isoglutaminyl synthase (glutamine-hydrolysing): H924_01060.
  UDP-N-acetylmuramoyl-L-alanyl-D-glutamate => UDP-N-acetylmuramoyl-L-alanyl-gamma-D-glutamyl-meso-2,6-diaminopimelate. ATP + UDP-N-acetylmuramoyl-L-alanyl-D-glutamate + meso-2,6-Diaminoheptanedioate <=> ADP + Orthophosphate + UDP-N-acetylmuramoyl-L-alanyl-gamma-D-glutamyl-meso-2,6-diaminopimelate (R02788, EC 6.3.2.13). Catalysed by UDP-N-acetylmuramoyl-L-alanyl-D-glutamate--2,6-diaminopimelate ligase: murE (H924_09105).
  UDP-N-acetylmuramoyl-L-alanyl-gamma-D-glutamyl-meso-2,6-diaminopimelate + D-Alanyl-D-alanine => UDP-N-acetylmuramoyl-L-alanyl-D-glutamyl-6-carboxy-L-lysyl-D-alanyl-D-alanine. ATP + UDP-N-acetylmuramoyl-L-alanyl-gamma-D-glutamyl-meso-2,6-diaminopimelate + D-Alanyl-D-alanine <=> ADP + Orthophosphate + UDP-N-acetylmuramoyl-L-alanyl-D-glutamyl-6-carboxy-L-lysyl-D-alanyl-D-alanine (R04617, EC 6.3.2.10). Catalysed by UDP-N-acetylmuramoyl-tripeptide--D-alanyl-D-alanine ligase: H924_09100.
  UDP-N-acetylmuramoyl-L-alanyl-D-glutamyl-6-carboxy-L-lysyl-D-alanyl-D-alanine + di-trans,poly-cis-Undecaprenyl phosphate => Undecaprenyl-diphospho-N-acetylmuramoyl-L-alanyl-D-glutamyl-meso-2,6-diaminopimeloyl-D-alanyl-D-alanine. UDP-N-acetylmuramoyl-L-alanyl-D-glutamyl-6-carboxy-L-lysyl-D-alanyl-D-alanine + di-trans,poly-cis-Undecaprenyl phosphate <=> UMP + Undecaprenyl-diphospho-N-acetylmuramoyl-L-alanyl-D-glutamyl-meso-2,6-diaminopimeloyl-D-alanyl-D-alanine (R05630, EC 2.7.8.13). Catalysed by phospho-N-acetylmuramoyl-pentapeptide-transferase: mraY.
  Undecaprenyl-diphospho-N-acetylmuramoyl-L-alanyl-D-glutamyl-meso-2,6-diaminopimeloyl-D-alanyl-D-alanine => Undecaprenyl-diphospho-N-acetylmuramoyl-(N-acetylglucosamine)-L-alanyl-D-glutamyl-meso-2,6-diaminopimeloyl-D-alanyl-D-alanine. Undecaprenyl-diphospho-N-acetylmuramoyl-L-alanyl-D-glutamyl-meso-2,6-diaminopimeloyl-D-alanyl-D-alanine + UDP-N-acetyl-alpha-D-glucosamine <=> Undecaprenyl-diphospho-N-acetylmuramoyl-(N-acetylglucosamine)-L-alanyl-D-glutamyl-meso-2,6-diaminopimeloyl-D-alanyl-D-alanine + UDP (R05032, EC 2.4.1.227). Catalysed by UDP-N-acetylglucosamine--N-acetylmuramyl-(pentapeptide) pyrophosphoryl-undecaprenol N-acetylglucosamine transferase: murG.
  UDP-N-acetyl-3-(1-carboxyvinyl)-D-glucosamine => UDP-N-acetylmuramate. UDP-N-acetylmuramate + NADP+ <=> UDP-N-acetyl-3-(1-carboxyvinyl)-D-glucosamine + NADPH + H+ (R03192, EC 1.3.1.98). Catalysed by UDP-N-acetylmuramate dehydrogenase: H924_01590, murB.
  D-Alanine <=> D-Alanyl-D-alanine. ATP + 2 D-Alanine <=> ADP + Orthophosphate + D-Alanyl-D-alanine (R01150, EC 6.3.2.4). Catalysed by D-alanine-D-alanine ligase: ddl (H924_06110).
  trans,trans-Farnesyl diphosphate => di-trans,poly-cis-Undecaprenyl diphosphate. trans,trans-Farnesyl diphosphate + 8 Isopentenyl diphosphate <=> di-trans,poly-cis-Undecaprenyl diphosphate + 8 Diphosphate (R06447, EC 2.5.1.31). Catalysed by undecaprenyl diphosphate synthase: H924_09600.
  di-trans,poly-cis-Undecaprenyl diphosphate => di-trans,poly-cis-Undecaprenyl phosphate. di-trans,poly-cis-Undecaprenyl diphosphate + H2O <=> di-trans,poly-cis-Undecaprenyl phosphate + Orthophosphate (R05627, EC 3.6.1.27). Catalysed by undecaprenyl-diphosphatase: H924_06940.

## Other genes on the map
  H924_00230: cell division protein [K03588; EC 2.4.99.28]
  H924_09085: cell division protein [K03588; EC 2.4.99.28]
  H924_09110: hypothetical protein [K03587; EC 3.4.16.4]
  H924_00225: D-alanyl-D-alanine carboxypeptidase [K05364]
  H924_03135: D-alanyl-D-alanine carboxypeptidase [K07258; EC 3.4.16.4]
  H924_11320: D-alanyl-D-alanine carboxypeptidase [K07259; EC 3.4.16.4, 3.4.21.-]
